Organism: Rattus norvegicus (translated from human by orthology)
Evidence: text mining, prediction, high-throughput screens or automatic expansion of pathway diagrams; not curated as such by hand

Text-mined or predicted regulation:
- A0A8I6A7Z0 induces transcription of [this gene product] [ExTRI; PMID 16012519]
- A6JNM5 induces transcription of [this gene product] [ExTRI; PMID 11319755]
- Egr1 induces transcription of [this gene product] [ExTRI; PMID 16012519]
- Hnf4a induces transcription of [this gene product] [ExTRI; PMID 19147806]
- Transcription factors without a cited paper, each regulates transcription of [this gene product]: A0A8I5ZMQ8, Gata3 [PAZAR, DoRothEA confidence D]; Lef1, Zc3h8 [ReMap, DoRothEA confidence D]; Nfic, Sp1 [RegNetwork, TRED, DoRothEA confidence D]

Target: Rbp1
Identifier: P02696
Protein name: Retinol-binding protein 1